A KEGG organism pathway
Organism: Methylobacterium organophilum (Prokaryotes > Bacteria > Alphaproteobacteria > Methylobacterium)
Projected from a reference pathway through KEGG orthologs, so not all of it need apply to this organism.

Reaction sequence 1
1) Nitrate <=> Nitrite. Nitrite + Acceptor + H2O <=> Nitrate + Reduced acceptor (R00798, EC 1.7.99.-). Catalysed by assimilatory nitrate reductase catalytic subunit: MMB17_03325.
2) Nitrite => Ammonia. Ammonia + 2 H2O + 6 Oxidized ferredoxin <=> Nitrite + 6 Reduced ferredoxin + 6 H+ (R00790, EC 1.7.7.1). Catalysed by ferredoxin-nitrite reductase: MMB17_03335. Alternatively: Ammonia + 3 NAD+ + 2 H2O <=> Nitrite + 3 NADH + 3 H+ (R00787, EC 1.7.1.4). Catalysed by nitrite reductase [NAD(P)H] large subunit: MMB17_03340. Alternatively: Ammonia + 3 NADP+ + 2 H2O <=> Nitrite + 3 NADPH + 3 H+ (R00789, EC 1.7.1.4). Catalysed by nitrite reductase [NAD(P)H] large subunit: MMB17_03340.

Further reactions
- Ammonia => L-Glutamine. ATP + L-Glutamate + Ammonia <=> ADP + Orthophosphate + L-Glutamine (R00253, EC 6.3.1.2). Catalysed by glutamine synthetase: glnT (MMB17_17475), MMB17_23620, glnA (MMB17_23625).
- L-Glutamate <=> Ammonia. L-Glutamate + NADP+ + H2O <=> 2-Oxoglutarate + Ammonia + NADPH + H+ (R00248, EC 1.4.1.13). Catalysed by glutamate synthase (NADPH) large chain: gltB (MMB17_10855); glutamate synthase (NADPH) small chain: MMB17_10850.
- L-Glutamine => L-Glutamate. 2 L-Glutamate + NADP+ <=> L-Glutamine + 2-Oxoglutarate + NADPH + H+ (R00114, EC 1.4.1.13). Catalysed by glutamate synthase (NADPH) large chain: gltB; glutamate synthase (NADPH) small chain: MMB17_10850.
- CO2 => HCO3-. HCO3- + H+ <=> CO2 + H2O (R10092, EC 4.2.1.1). Catalysed by carbonic anhydrase: MMB17_10095, MMB17_18250, MMB17_23335, MMB17_24630; carbonic anhydrase: MMB17_14710.
- HCO3- + Cyanate => Carbamate. Cyanate + H+ + HCO3- <=> CO2 + Carbamate (R03546, EC 4.2.1.104). Catalysed by cyanate lyase: cynS (MMB17_17865).
- Formamide => Ammonia + Formate. Formamide + H2O <=> Formate + Ammonia (R00524, EC 3.5.1.49). Catalysed by formamidase: MMB17_17495; formamidase: MMB17_11505.
- Nitrile => Ammonia. Nitrile + 2 H2O <=> Carboxylate + Ammonia (R00540, EC 3.5.5.1). Catalysed by nitrilase: MMB17_19020.

Other genes on the map
- MMB17_03640: MFS transporter [K02575]
- MMB17_03355: ABC transporter substrate-binding protein [K15576]
- ntrB (MMB17_03350): nitrate ABC transporter permease [K15577]
- MMB17_03345: ABC transporter ATP-binding protein [K15578; EC 7.3.2.4]

Name of this pathway: Nitrogen metabolism - Methylobacterium organophilum
KEGG pathway mog00910
Class: Metabolism > Energy metabolism

Modules complete in this genome
- Assimilatory nitrate reduction, nitrate => ammonia (M00531)
